UMP biosynthesis via salvage pathway in Paeniglutamicibacter gangotriensis Lz1y

Class: Pyrimidine metabolism. Proteins placed by automatic annotation (unreviewed entries).

Sub-pathway: UMP from uracil
Step 1 of 1: uracil phosphoribosyltransferase (EC 2.4.2.9). Genes: upp (ADIAG_03390, M7N639)
  UMP + diphosphate = 5-phospho-alpha-D-ribose 1-diphosphate + uracil [RHEA:13017]
